Hypericibacter-adhaerens (paromita98/RECONSTRUCTION-OF-GENOME-SCALE-METABOLIC-MODEL): ethanol degradation II
Organism: Hypericibacter adhaerens
43 reactions and 44 genes.

1. 2,5-dioxopentanoate:NADP+ 5-oxidoreductase (rxn00196_c0), EC 1.2.1.3, 1.1.1.70
   H2O + NADP + 2,5-Dioxopentanoate <=> 2 H+ + 2-Oxoglutarate + NADPH  (cytosol)
   Genes: NZ_CP042582_1_1089426_1090826 or NZ_CP042582_1_1453657_1452206 or NZ_CP042582_1_1991467_1992936 or NZ_CP042582_1_2425901_2427379 or NZ_CP042582_1_2951513_2950020 or NZ_CP042582_1_2965611_2967056 or NZ_CP042582_1_3060313_3058838 or NZ_CP042582_1_3361467_3360052 or NZ_CP042582_1_4032041_4030596 or NZ_CP042582_1_4076537_4075089 or NZ_CP042582_1_4664060_4662630 or NZ_CP042582_1_5062101_5063570 or NZ_CP042582_1_5118402_5119871 or NZ_CP042582_1_5321952_5320549 or NZ_CP042582_1_5355824_5357293 or NZ_CP042582_1_714560_713142 or NZ_CP042582_1_716219_714801 or NZ_CP042582_1_722173_720722 or NZ_CP042582_1_957143_958567

2. Ethanol:NAD+ oxidoreductase (rxn00543_c0), EC 1.1.1.1
   NAD + Ethanol <=> H+ + NADH + Acetaldehyde  (cytosol)
   Genes: NZ_CP042582_1_1403109_1404215

3. Acetaldehyde:NAD+ oxidoreductase (rxn00506_c0), EC 1.2.1.5
   H2O + NAD + Acetaldehyde => 2 H+ + NADH + Acetate  (cytosol)
   Genes: NZ_CP042582_1_1089426_1090826 or NZ_CP042582_1_1453657_1452206 or NZ_CP042582_1_1991479_1992948 or NZ_CP042582_1_2425901_2427379 or NZ_CP042582_1_2951513_2950020 or NZ_CP042582_1_2965782_2967065 or NZ_CP042582_1_3060313_3058838 or NZ_CP042582_1_3361473_3360076 or NZ_CP042582_1_4032050_4030602 or NZ_CP042582_1_4076537_4075089 or NZ_CP042582_1_5062101_5063570 or NZ_CP042582_1_5118414_5119880 or NZ_CP042582_1_5355824_5357293 or NZ_CP042582_1_714560_713142 or NZ_CP042582_1_716219_714801 or NZ_CP042582_1_722167_720719 or NZ_CP042582_1_957101_958552

4. Acetate:CoA ligase (AMP-forming) (rxn00175_c0), EC 6.2.1.1
   ATP + CoA + Acetate => PPi + H+ + AMP + Acetyl-CoA  (cytosol)
   Genes: NZ_CP042582_1_4419776_4417920 or NZ_CP042582_1_5473348_5471387 or NZ_CP042582_1_5735151_5733220

5. ATP:acetate adenylyltransferase (rxn00226_c0), EC 6.2.1.1
   ATP + Acetate => PPi + Acetyl adenylate  (cytosol)
   Genes: NZ_CP042582_1_4419776_4417920 or NZ_CP042582_1_5473348_5471387 or NZ_CP042582_1_5735151_5733220

6. acetyl adenylate:CoA acetyltransferase (rxn00176_c0), EC 6.2.1.1
   CoA + Acetyl adenylate => H+ + AMP + Acetyl-CoA  (cytosol)
   Genes: NZ_CP042582_1_4419776_4417920 or NZ_CP042582_1_5473348_5471387 or NZ_CP042582_1_5735151_5733220

7. 3-aminopropanal:NAD+ oxidoreductase (rxn00653_c0), EC 1.2.1.5
   2 H+ + NADH + beta-Alanine <=> H2O + NAD + 3-Aminopropanal  (cytosol)
   Genes: NZ_CP042582_1_1089426_1090826 or NZ_CP042582_1_1453657_1452206 or NZ_CP042582_1_1991479_1992948 or NZ_CP042582_1_2425901_2427379 or NZ_CP042582_1_2951513_2950020 or NZ_CP042582_1_2965602_2967047 or NZ_CP042582_1_3060313_3058838 or NZ_CP042582_1_3361473_3360076 or NZ_CP042582_1_4032050_4030602 or NZ_CP042582_1_4076537_4075089 or NZ_CP042582_1_5062101_5063570 or NZ_CP042582_1_5118402_5119871 or NZ_CP042582_1_5355824_5357293 or NZ_CP042582_1_714560_713142 or NZ_CP042582_1_716219_714801 or NZ_CP042582_1_722167_720719 or NZ_CP042582_1_957101_958552

8. Glycerol:NAD+ oxidoreductase (rxn00763_c0), EC 1.1.1.21, 1.1.1.139
   NAD + Glycerol <=> H+ + NADH + D-Glyceraldehyde  (cytosol)
   Genes: NZ_CP042582_1_1403109_1404215 or NZ_CP042582_1_4538686_4539510 or NZ_CP042582_1_4682220_4681402

9. D-Glyceraldehyde:NAD+ oxidoreductase (rxn01286_c0), EC 1.2.1.3, 1.1.1.70
   H2O + NAD + D-Glyceraldehyde => 2 H+ + NADH + Glycerate  (cytosol)
   Genes: NZ_CP042582_1_1089426_1090826 or NZ_CP042582_1_1453657_1452206 or NZ_CP042582_1_1991488_1992942 or NZ_CP042582_1_2425901_2427379 or NZ_CP042582_1_2951513_2950020 or NZ_CP042582_1_2965602_2967047 or NZ_CP042582_1_3060313_3058838 or NZ_CP042582_1_3361467_3360052 or NZ_CP042582_1_4032050_4030602 or NZ_CP042582_1_4076537_4075089 or NZ_CP042582_1_5062143_5063585 or NZ_CP042582_1_5118402_5119871 or NZ_CP042582_1_5355824_5357293 or NZ_CP042582_1_714560_713142 or NZ_CP042582_1_716219_714801 or NZ_CP042582_1_722218_720725 or NZ_CP042582_1_957143_958567

10. 4-Aminobutyraldehyde:NAD+ oxidoreductase (rxn01459_c0), EC 1.2.1.3, 1.1.1.70
   H2O + NADP + 4-Aminobutanal => 2 H+ + NADPH + GABA  (cytosol)
   Genes: NZ_CP042582_1_1089426_1090826 or NZ_CP042582_1_1453657_1452206 or NZ_CP042582_1_1991488_1992942 or NZ_CP042582_1_2425901_2427379 or NZ_CP042582_1_2951513_2950020 or NZ_CP042582_1_2965602_2967047 or NZ_CP042582_1_3060313_3058838 or NZ_CP042582_1_3361467_3360052 or NZ_CP042582_1_4032050_4030602 or NZ_CP042582_1_4076537_4075089 or NZ_CP042582_1_5062143_5063585 or NZ_CP042582_1_5118402_5119871 or NZ_CP042582_1_5355824_5357293 or NZ_CP042582_1_714560_713142 or NZ_CP042582_1_716219_714801 or NZ_CP042582_1_722218_720725 or NZ_CP042582_1_957143_958567

11. Retinol:NAD+ oxidoreductase (rxn01530_c0), EC 1.1.1.1
   NAD + Retinol <=> H+ + NADH + Retinal  (cytosol)
   Genes: NZ_CP042582_1_1403109_1404215

12. Propane-1,3-diol:NAD+ 1-oxidoreductase (rxn01710_c0), EC 1.1.1.1
   H+ + NADH + Propanal <=> NAD + Optal  (cytosol)
   Genes: NZ_CP042582_1_1403109_1404215

13. 4-aminobutanal:NAD+ 1-oxidoreductase (rxn01851_c0), EC 1.2.1.3, 1.1.1.70
   H2O + NAD + 4-Aminobutanal => 2 H+ + NADH + GABA  (cytosol)
   Genes: NZ_CP042582_1_1089426_1090826 or NZ_CP042582_1_1453657_1452206 or NZ_CP042582_1_1991488_1992942 or NZ_CP042582_1_2425901_2427379 or NZ_CP042582_1_2951513_2950020 or NZ_CP042582_1_2965602_2967047 or NZ_CP042582_1_3060313_3058838 or NZ_CP042582_1_3361467_3360052 or NZ_CP042582_1_4032050_4030602 or NZ_CP042582_1_4076537_4075089 or NZ_CP042582_1_5062143_5063585 or NZ_CP042582_1_5118402_5119871 or NZ_CP042582_1_5355824_5357293 or NZ_CP042582_1_714560_713142 or NZ_CP042582_1_716219_714801 or NZ_CP042582_1_722173_720722 or NZ_CP042582_1_957143_958567

14. Phenylethylalcohol:NAD+ oxidoreductase (rxn01902_c0), EC 1.1.1.1
   NAD + 2-phenylethanol <=> H+ + NADH + alpha-Tolualdehyde  (cytosol)
   Genes: NZ_CP042582_1_1403109_1404215

15. Indole-3-acetaldehyde:NAD+ oxidoreductase (rxn01937_c0), EC 1.2.1.3, 1.1.1.70
   H2O + NAD + Indoleacetaldehyde <=> 2 H+ + NADH + Indoleacetate  (cytosol)
   Genes: NZ_CP042582_1_1089426_1090826 or NZ_CP042582_1_1453657_1452206 or NZ_CP042582_1_1991488_1992942 or NZ_CP042582_1_2425901_2427379 or NZ_CP042582_1_2951513_2950020 or NZ_CP042582_1_2965602_2967047 or NZ_CP042582_1_3060313_3058838 or NZ_CP042582_1_3361467_3360052 or NZ_CP042582_1_4032050_4030602 or NZ_CP042582_1_4076537_4075089 or NZ_CP042582_1_5062143_5063585 or NZ_CP042582_1_5118402_5119871 or NZ_CP042582_1_5355824_5357293 or NZ_CP042582_1_714560_713142 or NZ_CP042582_1_716219_714801 or NZ_CP042582_1_722218_720725 or NZ_CP042582_1_957143_958567

16. 2-Propyn-1-al:NAD+ oxidoreductase (rxn02106_c0), EC 1.2.1.3, 1.1.1.70
   H2O + NAD + 2-Propyn-1-al <=> 2 H+ + NADH + Propynoate  (cytosol)
   Genes: NZ_CP042582_1_1089426_1090826 or NZ_CP042582_1_1453657_1452206 or NZ_CP042582_1_1991488_1992942 or NZ_CP042582_1_2425901_2427379 or NZ_CP042582_1_2951513_2950020 or NZ_CP042582_1_2965602_2967047 or NZ_CP042582_1_3060313_3058838 or NZ_CP042582_1_3361467_3360052 or NZ_CP042582_1_4032050_4030602 or NZ_CP042582_1_4076537_4075089 or NZ_CP042582_1_5062143_5063585 or NZ_CP042582_1_5118402_5119871 or NZ_CP042582_1_5355824_5357293 or NZ_CP042582_1_714560_713142 or NZ_CP042582_1_716219_714801 or NZ_CP042582_1_722218_720725 or NZ_CP042582_1_957143_958567

17. D-Glucuronolactone:NAD+ oxidoreductase (rxn02122_c0), EC 1.2.1.3, 1.1.1.70
   2 H2O + NAD + Glucurone => 3 H+ + NADH + D-Glucarate  (cytosol)
   Genes: NZ_CP042582_1_1089426_1090826 or NZ_CP042582_1_1453657_1452206 or NZ_CP042582_1_1991488_1992942 or NZ_CP042582_1_2425901_2427379 or NZ_CP042582_1_2951513_2950020 or NZ_CP042582_1_2965602_2967047 or NZ_CP042582_1_3060313_3058838 or NZ_CP042582_1_3361467_3360052 or NZ_CP042582_1_4032050_4030602 or NZ_CP042582_1_4076537_4075089 or NZ_CP042582_1_5062143_5063585 or NZ_CP042582_1_5118402_5119871 or NZ_CP042582_1_5355824_5357293 or NZ_CP042582_1_714560_713142 or NZ_CP042582_1_716219_714801 or NZ_CP042582_1_722218_720725 or NZ_CP042582_1_957143_958567

18. 4-Trimethylammoniobutanal:NAD+ 1-oxidoreductase (rxn02350_c0), EC 1.2.1.3, 1.1.1.70
   H2O + NAD + 4-Trimethylammoniobutanal <=> 2 H+ + NADH + gamma-butyrobetaine  (cytosol)
   Genes: NZ_CP042582_1_1089426_1090826 or NZ_CP042582_1_1453657_1452206 or NZ_CP042582_1_1991479_1992948 or NZ_CP042582_1_2425901_2427379 or NZ_CP042582_1_2951513_2950020 or NZ_CP042582_1_2965629_2967080 or NZ_CP042582_1_3060313_3058838 or NZ_CP042582_1_3361467_3360052 or NZ_CP042582_1_4032008_4030599 or NZ_CP042582_1_4076537_4075089 or NZ_CP042582_1_4664108_4662582 or NZ_CP042582_1_5062143_5063585 or NZ_CP042582_1_5118414_5119880 or NZ_CP042582_1_5321901_5320552 or NZ_CP042582_1_5355824_5357293 or NZ_CP042582_1_714560_713142 or NZ_CP042582_1_716219_714801 or NZ_CP042582_1_722155_720719 or NZ_CP042582_1_957143_958567

19. 3,4-Dihydroxyphenylacetaldehyde:NAD+ oxidoreductase (rxn02364_c0), EC 1.2.1.29
   H2O + NAD + Protocatechuatealdehyde <=> 2 H+ + NADH + Homoprotocatechuate  (cytosol)
   Genes: NZ_CP042582_1_1089414_1090832 or NZ_CP042582_1_1453657_1452206 or NZ_CP042582_1_1991479_1992948 or NZ_CP042582_1_2425892_2427355 or NZ_CP042582_1_2951513_2950020 or NZ_CP042582_1_2965602_2967047 or NZ_CP042582_1_3060313_3058838 or NZ_CP042582_1_3361473_3360076 or NZ_CP042582_1_4032008_4030599 or NZ_CP042582_1_4076537_4075089 or NZ_CP042582_1_4664084_4662636 or NZ_CP042582_1_5062101_5063570 or NZ_CP042582_1_5118414_5119880 or NZ_CP042582_1_5355824_5357293 or NZ_CP042582_1_714560_713142 or NZ_CP042582_1_716219_714801 or NZ_CP042582_1_722167_720719 or NZ_CP042582_1_957101_958552

20. (S)-Methylmalonate semialdehyde:NAD+ oxidoreductase (rxn02729_c0), EC 1.2.1.3, 1.1.1.70
   H2O + NAD + 3-Oxo-2-methylpropanoate <=> 2 H+ + NADH + Methylmalonate  (cytosol)
   Genes: NZ_CP042582_1_1089426_1090826 or NZ_CP042582_1_1453657_1452206 or NZ_CP042582_1_1991488_1992942 or NZ_CP042582_1_2425901_2427379 or NZ_CP042582_1_2951513_2950020 or NZ_CP042582_1_2965602_2967047 or NZ_CP042582_1_3060313_3058838 or NZ_CP042582_1_3361467_3360052 or NZ_CP042582_1_4032050_4030602 or NZ_CP042582_1_4076537_4075089 or NZ_CP042582_1_5062143_5063585 or NZ_CP042582_1_5118402_5119871 or NZ_CP042582_1_5355824_5357293 or NZ_CP042582_1_714560_713142 or NZ_CP042582_1_716219_714801 or NZ_CP042582_1_722218_720725 or NZ_CP042582_1_957143_958567

21. Imidazole acetaldehyde:NAD+ oxidoreductase (rxn02853_c0), EC 1.2.1.3, 1.1.1.70
   H2O + NAD + Imidazole acetaldehyde <=> 2 H+ + NADH + 4-Imidazoleacetate  (cytosol)
   Genes: NZ_CP042582_1_1089426_1090826 or NZ_CP042582_1_1453657_1452206 or NZ_CP042582_1_1991488_1992942 or NZ_CP042582_1_2425901_2427379 or NZ_CP042582_1_2951513_2950020 or NZ_CP042582_1_2965602_2967047 or NZ_CP042582_1_3060313_3058838 or NZ_CP042582_1_3361467_3360052 or NZ_CP042582_1_4032050_4030602 or NZ_CP042582_1_4076537_4075089 or NZ_CP042582_1_5062143_5063585 or NZ_CP042582_1_5118402_5119871 or NZ_CP042582_1_5355824_5357293 or NZ_CP042582_1_714560_713142 or NZ_CP042582_1_716219_714801 or NZ_CP042582_1_722218_720725 or NZ_CP042582_1_957143_958567

22. 4-Hydroxyphenylethanol:NAD+ oxidoreductase (rxn02996_c0), EC 1.1.1.1
   NAD + Tyrosol <=> H+ + NADH + 4-Hydroxyphenylacetaldehyde  (cytosol)
   Genes: NZ_CP042582_1_1403109_1404215

23. rxn03282 (rxn03282_c0), EC 1.1.1.1
   NAD + 5beta-Cholestane-3alpha,7alpha,26-triol <=> H+ + NADH + 3alpha,7alpha-Dihydroxy-5beta-cholestan-26-al  (cytosol)
   Genes: NZ_CP042582_1_1403109_1404215

24. 3alpha,7alpha-Dihydroxy-5beta-cholestan-26-al:NAD+ oxidoreductase (rxn03106_c0), EC 1.2.1.3, 1.1.1.70
   H2O + NAD + 3alpha,7alpha-Dihydroxy-5beta-cholestan-26-al <=> 2 H+ + NADH + 3alpha,7alpha-Dihydroxy-5beta-cholestanate  (cytosol)
   Genes: NZ_CP042582_1_1089426_1090826 or NZ_CP042582_1_1453657_1452206 or NZ_CP042582_1_1991488_1992942 or NZ_CP042582_1_2425901_2427379 or NZ_CP042582_1_2951513_2950020 or NZ_CP042582_1_2965602_2967047 or NZ_CP042582_1_3060313_3058838 or NZ_CP042582_1_3361467_3360052 or NZ_CP042582_1_4032050_4030602 or NZ_CP042582_1_4076537_4075089 or NZ_CP042582_1_5062143_5063585 or NZ_CP042582_1_5118402_5119871 or NZ_CP042582_1_5355824_5357293 or NZ_CP042582_1_714560_713142 or NZ_CP042582_1_716219_714801 or NZ_CP042582_1_722218_720725 or NZ_CP042582_1_957143_958567

25. 3,4-Dihydroxyphenylethyleneglycol:NAD+ oxidoreductase (rxn03333_c0), EC 1.1.1.1
   NAD + 3,4-Dihydroxyphenylethyleneglycol <=> H+ + NADH + 3,4-Dihydroxymandelaldehyde  (cytosol)
   Genes: NZ_CP042582_1_1403109_1404215

26. 3,4-Dihydroxymandelaldehyde:NAD+ oxidoreductase (rxn03335_c0), EC 1.2.1.5
   H2O + NAD + 3,4-Dihydroxymandelaldehyde <=> 2 H+ + NADH + Dihydroxymandelic acid  (cytosol)
   Genes: NZ_CP042582_1_1089426_1090826 or NZ_CP042582_1_1453657_1452206 or NZ_CP042582_1_1991479_1992948 or NZ_CP042582_1_2425901_2427379 or NZ_CP042582_1_2951513_2950020 or NZ_CP042582_1_2965782_2967065 or NZ_CP042582_1_3060313_3058838 or NZ_CP042582_1_3361473_3360076 or NZ_CP042582_1_4032050_4030602 or NZ_CP042582_1_4076537_4075089 or NZ_CP042582_1_5062101_5063570 or NZ_CP042582_1_5118414_5119880 or NZ_CP042582_1_5355824_5357293 or NZ_CP042582_1_714560_713142 or NZ_CP042582_1_716219_714801 or NZ_CP042582_1_722167_720719 or NZ_CP042582_1_957101_958552

27. 3-Methoxy-4-hydroxyphenylglycolaldehyde:NAD+ oxidoreductase (rxn03343_c0), EC 1.2.1.5
   H2O + NAD + 3-Methoxy-4-hydroxyphenylglycolaldehyde <=> 2 H+ + NADH + Vanillylmandelic acid  (cytosol)
   Genes: NZ_CP042582_1_1089426_1090826 or NZ_CP042582_1_1453657_1452206 or NZ_CP042582_1_1991479_1992948 or NZ_CP042582_1_2425901_2427379 or NZ_CP042582_1_2951513_2950020 or NZ_CP042582_1_2965782_2967065 or NZ_CP042582_1_3060313_3058838 or NZ_CP042582_1_3361473_3360076 or NZ_CP042582_1_4032050_4030602 or NZ_CP042582_1_4076537_4075089 or NZ_CP042582_1_5062101_5063570 or NZ_CP042582_1_5118414_5119880 or NZ_CP042582_1_5355824_5357293 or NZ_CP042582_1_714560_713142 or NZ_CP042582_1_716219_714801 or NZ_CP042582_1_722167_720719 or NZ_CP042582_1_957101_958552

28. 5-Hydroxyindoleacetaldehyde:NAD+ oxidoreductase (rxn03354_c0), EC 1.2.1.3, 1.1.1.70
   H2O + NAD + 5-Hydroxyindoleacetaldehyde <=> 2 H+ + NADH + 5-Hydroxyindoleacetate  (cytosol)
   Genes: NZ_CP042582_1_1089426_1090826 or NZ_CP042582_1_1453657_1452206 or NZ_CP042582_1_1991488_1992942 or NZ_CP042582_1_2425901_2427379 or NZ_CP042582_1_2951513_2950020 or NZ_CP042582_1_2965602_2967047 or NZ_CP042582_1_3060313_3058838 or NZ_CP042582_1_3361467_3360052 or NZ_CP042582_1_4032050_4030602 or NZ_CP042582_1_4076537_4075089 or NZ_CP042582_1_5062143_5063585 or NZ_CP042582_1_5118402_5119871 or NZ_CP042582_1_5355824_5357293 or NZ_CP042582_1_714560_713142 or NZ_CP042582_1_716219_714801 or NZ_CP042582_1_722218_720725 or NZ_CP042582_1_957143_958567

29. N4-Acetylaminobutanal:NAD+ oxidoreductase (rxn03423_c0), EC 1.2.1.3, 1.1.1.70
   H2O + NAD + N4-Acetylaminobutanal <=> 2 H+ + NADH + 4-Acetamidobutanoate  (cytosol)
   Genes: NZ_CP042582_1_1089426_1090826 or NZ_CP042582_1_1453657_1452206 or NZ_CP042582_1_1991488_1992942 or NZ_CP042582_1_2425901_2427379 or NZ_CP042582_1_2951513_2950020 or NZ_CP042582_1_2965602_2967047 or NZ_CP042582_1_3060313_3058838 or NZ_CP042582_1_3361467_3360052 or NZ_CP042582_1_4032050_4030602 or NZ_CP042582_1_4076537_4075089 or NZ_CP042582_1_5062143_5063585 or NZ_CP042582_1_5118402_5119871 or NZ_CP042582_1_5355824_5357293 or NZ_CP042582_1_714560_713142 or NZ_CP042582_1_716219_714801 or NZ_CP042582_1_722218_720725 or NZ_CP042582_1_957143_958567

30. Chloroacetaldehyde:NAD+ oxidoreductase (rxn03598_c0), EC 1.2.1.3, 1.1.1.70
   H2O + NAD + 2-Chloroethanal <=> 2 H+ + NADH + Chloroacetic acid  (cytosol)
   Genes: NZ_CP042582_1_1089426_1090826 or NZ_CP042582_1_1453657_1452206 or NZ_CP042582_1_1991488_1992942 or NZ_CP042582_1_2425901_2427379 or NZ_CP042582_1_2951513_2950020 or NZ_CP042582_1_2965602_2967047 or NZ_CP042582_1_3060313_3058838 or NZ_CP042582_1_3361467_3360052 or NZ_CP042582_1_4032050_4030602 or NZ_CP042582_1_4076537_4075089 or NZ_CP042582_1_5062143_5063585 or NZ_CP042582_1_5118402_5119871 or NZ_CP042582_1_5355824_5357293 or NZ_CP042582_1_714560_713142 or NZ_CP042582_1_716219_714801 or NZ_CP042582_1_722218_720725 or NZ_CP042582_1_957143_958567

31. 3-Methylbutanol:NAD(P) oxidoreductase (rxn03955_c0), EC 1.1.1.1
   NAD + Isoamyl alcohol <=> H+ + NADH + 3-Methylbutanal  (cytosol)
   Genes: NZ_CP042582_1_1403109_1404215

32. Aldehyde:NAD+ oxidoreductase (rxn04234_c0), EC 1.2.1.3, 1.1.1.70
   H2O + NAD + Perillaldehyde <=> 2 H+ + NADH + Perillic acid  (cytosol)
   Genes: NZ_CP042582_1_1089426_1090826 or NZ_CP042582_1_1453657_1452206 or NZ_CP042582_1_1991488_1992942 or NZ_CP042582_1_2425901_2427379 or NZ_CP042582_1_2951513_2950020 or NZ_CP042582_1_2965602_2967047 or NZ_CP042582_1_3060313_3058838 or NZ_CP042582_1_3361467_3360052 or NZ_CP042582_1_4032050_4030602 or NZ_CP042582_1_4076537_4075089 or NZ_CP042582_1_5062143_5063585 or NZ_CP042582_1_5118402_5119871 or NZ_CP042582_1_5355824_5357293 or NZ_CP042582_1_714560_713142 or NZ_CP042582_1_716219_714801 or NZ_CP042582_1_722218_720725 or NZ_CP042582_1_957143_958567

33. 1-hydroxymethylnaphthalene:NAD+ oxidoreductase (rxn04726_c0), EC 1.1.1.1
   NAD + 1-Naphthalenemethanol <=> H+ + NADH + 1-Naphthaldehyde  (cytosol)
   Genes: NZ_CP042582_1_1403109_1404215

34. (2-naphthyl)methanol:NAD+ oxidoreductase (rxn04736_c0), EC 1.1.1.1
   NAD + (2-Naphthyl)methanol <=> H+ + NADH + 2-Naphthaldehyde  (cytosol)
   Genes: NZ_CP042582_1_1403109_1404215

35. Trichloroethanol:NAD+ oxidoreductase (rxn04908_c0), EC 1.1.1.1
   H+ + NADH + Chloral hydrate => H2O + NAD + Trichloroethanol  (cytosol)
   Genes: NZ_CP042582_1_1403109_1404215

36. 1-octanal dehydrogenase (NAD+) (rxn09975_c0), EC 1.2.1.3, 1.1.1.70
   H2O + NAD + octanal <=> 2 H+ + NADH + octanoate  (cytosol)
   Genes: NZ_CP042582_1_1089426_1090826 or NZ_CP042582_1_1453657_1452206 or NZ_CP042582_1_1991488_1992942 or NZ_CP042582_1_2425901_2427379 or NZ_CP042582_1_2951513_2950020 or NZ_CP042582_1_2965602_2967047 or NZ_CP042582_1_3060313_3058838 or NZ_CP042582_1_3361467_3360052 or NZ_CP042582_1_4032050_4030602 or NZ_CP042582_1_4076537_4075089 or NZ_CP042582_1_5062143_5063585 or NZ_CP042582_1_5118402_5119871 or NZ_CP042582_1_5355824_5357293 or NZ_CP042582_1_714560_713142 or NZ_CP042582_1_716219_714801 or NZ_CP042582_1_722218_720725 or NZ_CP042582_1_957143_958567

37. fatty aldehyde dehydrogenase (rxn19124_c0), EC 1.2.1.3, 1.1.1.70
   H2O + NAD + 1-Octanal <=> 2 H+ + NADH + octanoate  (cytosol)
   Genes: NZ_CP042582_1_1089426_1090826 or NZ_CP042582_1_1453657_1452206 or NZ_CP042582_1_1991488_1992942 or NZ_CP042582_1_2425901_2427379 or NZ_CP042582_1_2951513_2950020 or NZ_CP042582_1_2965602_2967047 or NZ_CP042582_1_3060313_3058838 or NZ_CP042582_1_3361467_3360052 or NZ_CP042582_1_4032050_4030602 or NZ_CP042582_1_4076537_4075089 or NZ_CP042582_1_5062143_5063585 or NZ_CP042582_1_5118402_5119871 or NZ_CP042582_1_5355824_5357293 or NZ_CP042582_1_714560_713142 or NZ_CP042582_1_716219_714801 or NZ_CP042582_1_722218_720725 or NZ_CP042582_1_957143_958567

38. alcophosphamide:NAD+ oxidoreductase (rxn11809_c0), EC 1.1.1.1
   H+ + NADH + Aldophosphamide <=> NAD + Alcophosphamide  (cytosol)
   Genes: NZ_CP042582_1_1403109_1404215

39. 2-phenyl-1,3-propanediol monocarbamate:NAD+ oxidoreductase (rxn11834_c0), EC 1.1.1.1
   NAD + 2-Phenyl-1,3-propanediol monocarbamate <=> H+ + NADH + 3-Carbamoyl-2-phenylpropionaldehyde  (cytosol)
   Genes: NZ_CP042582_1_1403109_1404215

40. 4-hydroxy-5-phenyltetrahydro-1,3-oxazin-2-one:NAD+ oxidoreductase (rxn11838_c0), EC 1.1.1.1
   NAD + 4-Hydroxy-5-phenyltetrahydro-1,3-oxazin-2-one <=> H+ + NADH + 5-Phenyl-1,3-oxazinane-2,4-dione  (cytosol)
   Genes: NZ_CP042582_1_1403109_1404215

41. trans-3-Chloro-2-propene-1-ol:NAD+ oxidoreductase (rxn14054_c0), EC 1.1.1.1
   NAD + trans-3-Chloro-2-propene-1-ol <=> H+ + NADH + 3-Chloroallyl aldehyde  (cytosol)
   Genes: NZ_CP042582_1_1403109_1404215

42. cis-3-Chloro-2-propene-1-ol:NAD+ oxidoreductase (rxn14089_c0), EC 1.1.1.1
   NAD + cis-3-Chloro-2-propene-1-ol <=> H+ + NADH + cis-3-Chloroallyl aldehyde  (cytosol)
   Genes: NZ_CP042582_1_1403109_1404215

43. 3-Butyn-1-al:NAD+ oxidoreductase (rxn33160_c0), EC 1.2.1.3, 1.1.1.70
   H2O + NAD + 3-Butyn-1-al <=> 2 H+ + NADH + 3-Butynoate  (cytosol)
   Genes: NZ_CP042582_1_1089426_1090826 or NZ_CP042582_1_1453657_1452206 or NZ_CP042582_1_1991488_1992942 or NZ_CP042582_1_2425901_2427379 or NZ_CP042582_1_2951513_2950020 or NZ_CP042582_1_2965602_2967047 or NZ_CP042582_1_3060313_3058838 or NZ_CP042582_1_3361467_3360052 or NZ_CP042582_1_4032050_4030602 or NZ_CP042582_1_4076537_4075089 or NZ_CP042582_1_5062143_5063585 or NZ_CP042582_1_5118402_5119871 or NZ_CP042582_1_5355824_5357293 or NZ_CP042582_1_714560_713142 or NZ_CP042582_1_716219_714801 or NZ_CP042582_1_722218_720725 or NZ_CP042582_1_957143_958567